AGORA2 Escherichia coli ERR2221398: Glycerophospholipid metabolism (part 2 of 2)
Organism: Escherichia coli ERR2221398
189 reactions and 27 genes.

- CDP-1,2-dianteisoheptadecanoylglycerol (14-methyl-hexadecanoyl, anteiso-C17) + Glycerol 3-phosphate => CMP + H+ + Phosphatidylglycerophosphate (14-methyl-hexadecanoyl, anteiso-C17) in the cytosol. anteisoheptadecanoyl-CDPdiacylglycerolsn-glycerol-3-phosphate 3-phosphatidyltransferase (EC 2.7.8.5), encoded by ERR2221398.contigs.RAST.CDS.3523.
- H2O + Phosphatidylglycerophosphate (14-methyl-hexadecanoyl, anteiso-C17) => Phosphatidylglycerol (14-methyl-hexadecanoyl, anteiso-C17) + phosphate in the cytosol. anteisoheptadecanoyl-Phosphatidylglycerophosphate phosphohydrolase (EC 3.1.3.27), encoded by ERR2221398.contigs.RAST.CDS.1553 or ERR2221398.contigs.RAST.CDS.1327.
- CDP-1,2-dianteisoheptadecanoylglycerol (14-methyl-hexadecanoyl, anteiso-C17) + L-serine => CMP + H+ + Phosphatidylserine (14-methyl-hexadecanoyl, anteiso-C17) in the cytosol. anteisoheptadecanoyl-CDPdiacylglycerol-serine O-phosphatidyltransferase (EC 2.7.8.8), encoded by ERR2221398.contigs.RAST.CDS.4493.
- H+ + Phosphatidylserine (14-methyl-hexadecanoyl, anteiso-C17) => CO2 + Phosphatidylethanolamine (14-methyl-hexadecanoyl, anteiso-C17) in the cytosol. anteisoheptadecanoyl-phosphatidylserine decarboxylase (EC 4.1.1.65), encoded by ERR2221398.contigs.RAST.CDS.1981.
- Glycerol 3-phosphate + H+ + fa1coa,Iso-C14:0 CoA Isotetradecanoyl-CoA => 1-isotetradecanoyl-sn-glycerol 3-phosphate (12-methyl-tridecanoyl, iso-C14) + CoA in the cytosol. isotetradecanoyl-glycerol-3-phosphate O-acyltransferase (EC 2.3.1.15), encoded by ERR2221398.contigs.RAST.CDS.2100 or (ERR2221398.contigs.RAST.CDS.2389 and ERR2221398.contigs.RAST.CDS.3763).
- 1-isotetradecanoyl-sn-glycerol 3-phosphate (12-methyl-tridecanoyl, iso-C14) + fa1coa,Iso-C14:0 CoA Isotetradecanoyl-CoA => CoA + H+ + 1,2-diisotetradecanoyl-sn-glycerol 3-phosphate (12-methyl-tridecanoyl, iso-C14) in the cytosol. isotetradecanoyl-1-acylglycerol-3-phosphate O-acyltransferase (EC 2.3.1.51), encoded by ERR2221398.contigs.RAST.CDS.3720.
- CTP + H+ + 1,2-diisotetradecanoyl-sn-glycerol 3-phosphate (12-methyl-tridecanoyl, iso-C14) => CDP-1,2-diisotetradecanoylglycerol (12-methyl-tridecanoyl, iso-C14) + Diphosphate in the cytosol. isotetradecanoyl-phosphatidate cytidylyltransferase (EC 2.7.7.41), encoded by ERR2221398.contigs.RAST.CDS.4825 or ERR2221398.contigs.RAST.CDS.4824.
- CDP-1,2-diisotetradecanoylglycerol (12-methyl-tridecanoyl, iso-C14) + Glycerol 3-phosphate => CMP + H+ + Phosphatidylglycerophosphate (12-methyltridecanoyl, iso-C14) in the cytosol. isotetradecanoyl-CDPdiacylglycerolsn-glycerol-3-phosphate 3-phosphatidyltransferase (EC 2.7.8.5), encoded by ERR2221398.contigs.RAST.CDS.3523.
- H2O + Phosphatidylglycerophosphate (12-methyltridecanoyl, iso-C14) => Phosphatidylglycerol (12-methyltridecanoyl, iso-C14) + phosphate in the cytosol. isotetradecanoyl-Phosphatidylglycerophosphate phosphohydrolase (EC 3.1.3.27), encoded by ERR2221398.contigs.RAST.CDS.1553 or ERR2221398.contigs.RAST.CDS.1327.
- CDP-1,2-diisotetradecanoylglycerol (12-methyl-tridecanoyl, iso-C14) + L-serine => CMP + H+ + Phosphatidylserine (12-methyl-tridecanoyl, iso-C14) in the cytosol. isotetradecanoyl-CDPdiacylglycerol-serine O-phosphatidyltransferase (EC 2.7.8.8), encoded by ERR2221398.contigs.RAST.CDS.4493.
- H+ + Phosphatidylserine (12-methyl-tridecanoyl, iso-C14) => CO2 + Phosphatidylethanolamine (12-methyl-tridecanoyl, iso-C14) in the cytosol. isotetradecanoyl-phosphatidylserine decarboxylase (EC 4.1.1.65), encoded by ERR2221398.contigs.RAST.CDS.1981.
- Glycerol 3-phosphate + H+ + fa3coa,Iso-C15:0 CoA Isopentadecanoyl-CoA => 1-isopentadecanoyl-sn-glycerol 3-phosphate (13-methyl-tetradecanoyl, iso-C15) + CoA in the cytosol. isopentadecanoyl-glycerol-3-phosphate O-acyltransferase (EC 2.3.1.15), encoded by ERR2221398.contigs.RAST.CDS.2100 or (ERR2221398.contigs.RAST.CDS.3763 and ERR2221398.contigs.RAST.CDS.2389).
- 1-isopentadecanoyl-sn-glycerol 3-phosphate (13-methyl-tetradecanoyl, iso-C15) + fa3coa,Iso-C15:0 CoA Isopentadecanoyl-CoA => CoA + H+ + 1,2-diisopentadecanoyl-sn-glycerol 3-phosphate (13-methyl-tetradecanoyl, iso-C15) in the cytosol. isopentadecanoyl-1-acylglycerol-3-phosphate O-acyltransferase (EC 2.3.1.51), encoded by ERR2221398.contigs.RAST.CDS.3720.
- CTP + H+ + 1,2-diisopentadecanoyl-sn-glycerol 3-phosphate (13-methyl-tetradecanoyl, iso-C15) => CDP-1,2-diisopentadecanoylglycerol (13-methyl-tetradecanoyl, iso-C15) + Diphosphate in the cytosol. isopentadecanoyl-phosphatidate cytidylyltransferase (EC 2.7.7.41), encoded by ERR2221398.contigs.RAST.CDS.4825 or ERR2221398.contigs.RAST.CDS.4824.
- CDP-1,2-diisopentadecanoylglycerol (13-methyl-tetradecanoyl, iso-C15) + Glycerol 3-phosphate => CMP + H+ + Phosphatidylglycerophosphate (13-methyltetradecanoyl, iso-C15) in the cytosol. isopentadecanoyl-CDPdiacylglycerolsn-glycerol-3-phosphate 3-phosphatidyltransferase (EC 2.7.8.5), encoded by ERR2221398.contigs.RAST.CDS.3523.
- H2O + Phosphatidylglycerophosphate (13-methyltetradecanoyl, iso-C15) => Phosphatidylglycerol (13-methyltetradecanoyl, iso-C15) + phosphate in the cytosol. isopentadecanoyl-Phosphatidylglycerophosphate phosphohydrolase (EC 3.1.3.27), encoded by ERR2221398.contigs.RAST.CDS.1553 or ERR2221398.contigs.RAST.CDS.1327.
- CDP-1,2-diisopentadecanoylglycerol (13-methyl-tetradecanoyl, iso-C15) + L-serine => CMP + H+ + Phosphatidylserine (13-methyl-tetradecanoyl, iso-C15) in the cytosol. isopentadecanoyl-CDPdiacylglycerol-serine O-phosphatidyltransferase (EC 2.7.8.8), encoded by ERR2221398.contigs.RAST.CDS.4493.
- H+ + Phosphatidylserine (13-methyl-tetradecanoyl, iso-C15) => CO2 + Phosphatidylethanolamine (13-methyl-tetradecanoyl, iso-C15) in the cytosol. isopentadecanoyl-phosphatidylserine decarboxylase (EC 4.1.1.65), encoded by ERR2221398.contigs.RAST.CDS.1981.
- Glycerol 3-phosphate + H+ + fa6coa,Iso-C16:0 CoA Isohexadecanoyl-CoA => 1-isohexadecanoyl-sn-glycerol 3-phosphate (14-methyl-pentadecanoyl, iso-C16) + CoA in the cytosol. isohexadecanoyl-glycerol-3-phosphate O-acyltransferase (EC 2.3.1.15), encoded by ERR2221398.contigs.RAST.CDS.2100 or (ERR2221398.contigs.RAST.CDS.3763 and ERR2221398.contigs.RAST.CDS.2389).
- 1-isohexadecanoyl-sn-glycerol 3-phosphate (14-methyl-pentadecanoyl, iso-C16) + fa6coa,Iso-C16:0 CoA Isohexadecanoyl-CoA => CoA + H+ + 1,2-diisohexadecanoyl-sn-glycerol 3-phosphate (14-methyl-pentadecanoyl, iso-C16) in the cytosol. isohexadecanoyl-1-acylglycerol-3-phosphate O-acyltransferase (EC 2.3.1.51), encoded by ERR2221398.contigs.RAST.CDS.3720.
- CTP + H+ + 1,2-diisohexadecanoyl-sn-glycerol 3-phosphate (14-methyl-pentadecanoyl, iso-C16) => CDP-1,2-diisohexadecanoylglycerol (14-methyl-pentadecanoyl, iso-C16) + Diphosphate in the cytosol. isohexadecanoyl-phosphatidate cytidylyltransferase (EC 2.7.7.41), encoded by ERR2221398.contigs.RAST.CDS.4824 or ERR2221398.contigs.RAST.CDS.4825.
- CDP-1,2-diisohexadecanoylglycerol (14-methyl-pentadecanoyl, iso-C16) + Glycerol 3-phosphate => CMP + H+ + Phosphatidylglycerophosphate (14-methylpentadecanoyl, iso-C16) in the cytosol. isohexadecanoyl-CDPdiacylglycerolsn-glycerol-3-phosphate 3-phosphatidyltransferase (EC 2.7.8.5), encoded by ERR2221398.contigs.RAST.CDS.3523.
- H2O + Phosphatidylglycerophosphate (14-methylpentadecanoyl, iso-C16) => Phosphatidylglycerol (14-methylpentadecanoyl, iso-C16) + phosphate in the cytosol. isohexadecanoyl-Phosphatidylglycerophosphate phosphohydrolase (EC 3.1.3.27), encoded by ERR2221398.contigs.RAST.CDS.1553 or ERR2221398.contigs.RAST.CDS.1327.
- CDP-1,2-diisohexadecanoylglycerol (14-methyl-pentadecanoyl, iso-C16) + L-serine => CMP + H+ + Phosphatidylserine (14-methyl-pentadecanoyl, iso-C16) in the cytosol. isohexadecanoyl-CDPdiacylglycerol-serine O-phosphatidyltransferase (EC 2.7.8.8), encoded by ERR2221398.contigs.RAST.CDS.4493.
- H+ + Phosphatidylserine (14-methyl-pentadecanoyl, iso-C16) => CO2 + Phosphatidylethanolamine (14-methyl-pentadecanoyl, iso-C16) in the cytosol. isohexadecanoyl-phosphatidylserine decarboxylase (EC 4.1.1.65), encoded by ERR2221398.contigs.RAST.CDS.1981.
- Glycerol 3-phosphate + fa11coa, Iso-C17:0 CoA Isoheptadecanoyl-CoA => 1-isoheptadecanoyl-sn-glycerol 3-phosphate (15-methyl-hexadecanoyl, iso-C17) + CoA in the cytosol. isoheptadecanoyl-glycerol-3-phosphate O-acyltransferase (EC 2.3.1.15), encoded by ERR2221398.contigs.RAST.CDS.2100 or (ERR2221398.contigs.RAST.CDS.3763 and ERR2221398.contigs.RAST.CDS.2389).
- 1-isoheptadecanoyl-sn-glycerol 3-phosphate (15-methyl-hexadecanoyl, iso-C17) + fa11coa, Iso-C17:0 CoA Isoheptadecanoyl-CoA => CoA + 1,2-diisoheptadecanoyl-sn-glycerol 3-phosphate (15-methyl-hexadecanoyl, iso-C17) in the cytosol. isoheptadecanoyl-1-acylglycerol-3-phosphate O-acyltransferase (EC 2.3.1.51), encoded by ERR2221398.contigs.RAST.CDS.3720.
- CTP + H+ + 1,2-diisoheptadecanoyl-sn-glycerol 3-phosphate (15-methyl-hexadecanoyl, iso-C17) => CDP-1,2-diisoheptadecanoylglycerol (15-methyl-hexadecanoyl, iso-C17) + Diphosphate in the cytosol. isoheptadecanoyl-phosphatidate cytidylyltransferase (EC 2.7.7.41), encoded by ERR2221398.contigs.RAST.CDS.4824 or ERR2221398.contigs.RAST.CDS.4825.
- CDP-1,2-diisoheptadecanoylglycerol (15-methyl-hexadecanoyl, iso-C17) + Glycerol 3-phosphate => CMP + H+ + Phosphatidylglycerophosphate (15-methyl-hexadecanoyl, iso-C17) in the cytosol. isoheptadecanoyl-CDPdiacylglycerolsn-glycerol-3-phosphate 3-phosphatidyltransferase (EC 2.7.8.5), encoded by ERR2221398.contigs.RAST.CDS.3523.
- H2O + Phosphatidylglycerophosphate (15-methyl-hexadecanoyl, iso-C17) => Phosphatidylglycerol (15-methyl-hexadecanoyl, iso-C17) + phosphate in the cytosol. isoheptadecanoyl-Phosphatidylglycerophosphate phosphohydrolase (EC 3.1.3.27), encoded by ERR2221398.contigs.RAST.CDS.1553 or ERR2221398.contigs.RAST.CDS.1327.
- CDP-1,2-diisoheptadecanoylglycerol (15-methyl-hexadecanoyl, iso-C17) + L-serine => CMP + H+ + Phosphatidylserine (15-methyl-hexadecanoyl, iso-C17) in the cytosol. isoheptadecanoyl-CDPdiacylglycerol-serine O-phosphatidyltransferase (EC 2.7.8.8), encoded by ERR2221398.contigs.RAST.CDS.4493.
- H+ + Phosphatidylserine (15-methyl-hexadecanoyl, iso-C17) => CO2 + Phosphatidylethanolamine (15-methyl-hexadecanoyl, iso-C17) in the cytosol. isoheptadecanoyl-phosphatidylserine decarboxylase (EC 4.1.1.65), encoded by ERR2221398.contigs.RAST.CDS.1981.
- Glycerol 3-phosphate + NAD+ <=> Dihydroxyacetone phosphate + H+ + NADH in the cytosol. Glycerol-3-Phosphate Dehydrogenase (NAD) (EC 1.1.1.94), encoded by ERR2221398.contigs.RAST.CDS.456.
- Dihydroxyacetone phosphate + H2O => glycerone + phosphate in the cytosol. Alkaline Phosphatase (EC 3.1.3.1), encoded by ERR2221398.contigs.RAST.CDS.1886.
- Glycerol 3-phosphate + NADP+ => Dihydroxyacetone phosphate + H+ + NADPH in the cytosol. glycerol-3-phosphate dehydrogenase (NADP) (EC 1.1.1.94), encoded by ERR2221398.contigs.RAST.CDS.456.
- Glycerol 3-phosphate + Ubiquinone-8 => Dihydroxyacetone phosphate + Ubiquinol-8 in the cytosol. glycerol-3-phosphate dehydrogenase (ubiquinone-8) (EC 1.1.99.5), encoded by ERR2221398.contigs.RAST.CDS.1456 or (ERR2221398.contigs.RAST.CDS.4168 and ERR2221398.contigs.RAST.CDS.4169).
- Glycerol 3-phosphate + Menaquinone 8 => Dihydroxyacetone phosphate + Menaquinol 8 in the cytosol. glycerol-3-phosphate dehydrogenase (menaquinone-8) (EC 1.1.99.5), encoded by ERR2221398.contigs.RAST.CDS.1456 or (ERR2221398.contigs.RAST.CDS.4168 and ERR2221398.contigs.RAST.CDS.4169).
- 2-Demethylmenaquinone 8 + Glycerol 3-phosphate => 2-Demethylmenaquinol 8 + Dihydroxyacetone phosphate in the cytosol. glycerol-3-phosphate dehydrogenase (demethylmenaquinone-8) (EC 1.1.99.5), encoded by ERR2221398.contigs.RAST.CDS.1456 or (ERR2221398.contigs.RAST.CDS.4169 and ERR2221398.contigs.RAST.CDS.4168).
- FAD + Glycerol 3-phosphate => Dihydroxyacetone phosphate + FADH2 in the cytosol. glycerol 3 phosphate dehydrogenase FAD irreversible, encoded by ERR2221398.contigs.RAST.CDS.4169 or ERR2221398.contigs.RAST.CDS.1456 or ERR2221398.contigs.RAST.CDS.4168.
- CDP-1,2-ditetradecanoylglycerol + L-serine => CMP + H+ + phosphatidylserine (ditetradecanoyl, n-C14:0) in the cytosol. Phosphatidylserine syntase (n-C14:0) (EC 2.7.8.8), encoded by ERR2221398.contigs.RAST.CDS.4493.
- H+ + phosphatidylserine (ditetradecanoyl, n-C14:0) => CO2 + phosphatidylethanolamine (ditetradecanoyl, n-C14:0) in the cytosol. Phosphatidylserine decarboxylase (n-C14:0) (EC 4.1.1.65), encoded by ERR2221398.contigs.RAST.CDS.1981.
- 1,2-Diacyl-sn-glycerol (didodecanoyl, n-C12:0) + ATP => ADP + H+ + 1,2-didodecanoyl-sn-glycerol 3-phosphate in the cytosol. diacylglycerol kinase (n-C12:0) (EC 2.7.1.107), encoded by ERR2221398.contigs.RAST.CDS.2099.
- 1,2-Diacyl-sn-glycerol (ditetradecanoyl, n-C14:0) + ATP => ADP + H+ + 1,2-ditetradecanoyl-sn-glycerol 3-phosphate in the cytosol. diacylglycerol kinase (n-C14:0) (EC 2.7.1.107), encoded by ERR2221398.contigs.RAST.CDS.2099.
- 1,2-Diacyl-sn-glycerol (ditetradec-7-enoyl, n-C14:1) + ATP => ADP + H+ + 1,2-ditetradec-7-enoyl-sn-glycerol 3-phosphate in the cytosol. diacylglycerol kinase (n-C14:1) (EC 2.7.1.107), encoded by ERR2221398.contigs.RAST.CDS.2099.
- 1,2-Diacyl-sn-glycerol (dihexadecanoyl, n-C16:0) + ATP => ADP + H+ + 1,2-dihexadecanoyl-sn-glycerol 3-phosphate in the cytosol. diacylglycerol kinase (n-C16:0) (EC 2.7.1.107), encoded by ERR2221398.contigs.RAST.CDS.2099.
- 1,2-Diacyl-sn-glycerol (dihexadec-9-enoyl, n-C16:1) + ATP => ADP + H+ + 1,2-dihexadec-9-enoyl-sn-glycerol 3-phosphate in the cytosol. diacylglycerol kinase (n-C16:1) (EC 2.7.1.107), encoded by ERR2221398.contigs.RAST.CDS.2099.
- 1,2-Diacyl-sn-glycerol (dioctadecanoyl, n-C18:0) + ATP => ADP + H+ + 1,2-dioctadecanoyl-sn-glycerol 3-phosphate in the cytosol. diacylglycerol kinase (n-C18:0) (EC 2.7.1.107), encoded by ERR2221398.contigs.RAST.CDS.2099.
- 1,2-Diacyl-sn-glycerol (dioctadec-11-enoyl, n-C18:1) + ATP => ADP + H+ + 1,2-dioctadec-11-enoyl-sn-glycerol 3-phosphate in the cytosol. diacylglycerol kinase (n-C18:1) (EC 2.7.1.107), encoded by ERR2221398.contigs.RAST.CDS.2099.
- sn-Glycero-3-phosphocholine + H2O => Choline + Glycerol 3-phosphate + H+ in the cytosol. Glycerophosphodiester Phosphodiesterase (Glycerophosphocholine) (EC 3.1.4.2, 3.1.4.46), encoded by ERR2221398.contigs.RAST.CDS.1431 or ERR2221398.contigs.RAST.CDS.4165.
- 1,2-Dianteisoheptadecanoyl-sn-glycerol + ATP => ADP + H+ + 1,2-dianteisoheptadecanoyl-sn-glycerol 3-phosphate (14-methyl-hexadecanoyl, anteiso-C17) in the cytosol. anteisoheptadecanoyl-Diacylglycerol kinase (EC 2.7.1.107), encoded by ERR2221398.contigs.RAST.CDS.2099.
- 1,2-Dianteisopentadecanoyl-sn-glycerol + ATP => ADP + H+ + 1,2-dianteisopentadecanoyl-sn-glycerol 3-phosphate (12-methyl-tetradecanoyl, anteiso-C15) in the cytosol. anteisopentadecanoyl-Diacylglycerol kinase (EC 2.7.1.107), encoded by ERR2221398.contigs.RAST.CDS.2099.
- 1,2-Diisoheptadecanoyl-sn-glycerol + ATP => ADP + H+ + 1,2-diisoheptadecanoyl-sn-glycerol 3-phosphate (15-methyl-hexadecanoyl, iso-C17) in the cytosol. isoheptadecanoyl-Diacylglycerol kinase (EC 2.7.1.107), encoded by ERR2221398.contigs.RAST.CDS.2099.
- 1,2-Diisohexadecanoyl-sn-glycerol + ATP => ADP + H+ + 1,2-diisohexadecanoyl-sn-glycerol 3-phosphate (14-methyl-pentadecanoyl, iso-C16) in the cytosol. isohexadecanoyl-Diacylglycerol kinase (EC 2.7.1.107), encoded by ERR2221398.contigs.RAST.CDS.2099.
- 1,2-Diisopentadecanoyl-sn-glycerol + ATP => ADP + H+ + 1,2-diisopentadecanoyl-sn-glycerol 3-phosphate (13-methyl-tetradecanoyl, iso-C15) in the cytosol. isopentadecanoyl-Diacylglycerol kinase (EC 2.7.1.107), encoded by ERR2221398.contigs.RAST.CDS.2099.
- 1,2-Diisotetradecanoyl-sn-glycerol + ATP => ADP + H+ + 1,2-diisotetradecanoyl-sn-glycerol 3-phosphate (12-methyl-tridecanoyl, iso-C14) in the cytosol. isotetradecanoyl-Diacylglycerol kinase (EC 2.7.1.107), encoded by ERR2221398.contigs.RAST.CDS.2099.
- 1-Acyl-sn-glycero-3-phosphoethanolamine (n-C12:0) + H2O => laurate + sn-Glycero-3-phosphoethanolamine + H+ in the cytosol. Lysophospholipase L1 (2-acylglycerophosphoethanolamine, n-C12:0) (EC 3.1.1.5), encoded by ERR2221398.contigs.RAST.CDS.550.
- sn-Glycero-3-phosphoethanolamine + H2O => Ethanolamine + Glycerol 3-phosphate + H+ in the cytosol. Glycerophosphodiester phosphodiesterase (Glycerophosphoethanolamine) (EC 3.1.4.46), encoded by ERR2221398.contigs.RAST.CDS.1431 or ERR2221398.contigs.RAST.CDS.4165.
- 1-Acyl-sn-glycero-3-phosphoethanolamine (n-C14:0) + H2O => sn-Glycero-3-phosphoethanolamine + H+ + tetradecanoate (n-C14:0) in the cytosol. Lysophospholipase L1 (2-acylglycerophosphoethanolamine, n-C14:0) (EC 3.1.1.5), encoded by ERR2221398.contigs.RAST.CDS.550.
- 1-Acyl-sn-glycero-3-phosphoethanolamine (n-C14:1) + H2O => sn-Glycero-3-phosphoethanolamine + H+ + tetradecenoate (n-C14:1) in the cytosol. Lysophospholipase L1 (2-acylglycerophosphoethanolamine, n-C14:1) (EC 3.1.1.5), encoded by ERR2221398.contigs.RAST.CDS.550.
- 1-Acyl-sn-glycero-3-phosphoethanolamine (n-C16:0) + H2O => sn-Glycero-3-phosphoethanolamine + H+ + Hexadecanoate (n-C16:0) in the cytosol. Lysophospholipase L1 (2-acylglycerophosphoethanolamine, n-C16:0) (EC 3.1.1.5), encoded by ERR2221398.contigs.RAST.CDS.550.
- 1-Acyl-sn-glycero-3-phosphoethanolamine (n-C16:1) + H2O => sn-Glycero-3-phosphoethanolamine + H+ + Hexadecenoate (n-C16:1) in the cytosol. Lysophospholipase L1 (2-acylglycerophosphoethanolamine, n-C16:1) (EC 3.1.1.5), encoded by ERR2221398.contigs.RAST.CDS.550.
- 1-Acyl-sn-glycero-3-phosphoethanolamine (n-C18:0) + H2O => sn-Glycero-3-phosphoethanolamine + H+ + octadecanoate (n-C18:0) in the cytosol. Lysophospholipase L1 (2-acylglycerophosphoethanolamine, n-C18:0) (EC 3.1.1.5), encoded by ERR2221398.contigs.RAST.CDS.550.
- 1-Acyl-sn-glycero-3-phosphoethanolamine (n-C18:1) + H2O => sn-Glycero-3-phosphoethanolamine + H+ + octadecenoate (n-C18:1) in the cytosol. Lysophospholipase L1 (2-acylglycerophosphoethanolamine, n-C18:1) (EC 3.1.1.5), encoded by ERR2221398.contigs.RAST.CDS.550.
- 1-Acyl-sn-glycero-3-phosphoglycerol (n-C12:0) + H2O => laurate + Glycerophosphoglycerol + H+ in the cytosol. Lysophospholipase L1 (2-acylglycerophosphoglycerol, n-C12:0) (EC 3.1.1.5), encoded by ERR2221398.contigs.RAST.CDS.550.
- Glycerophosphoglycerol + H2O => Glycerol 3-phosphate + Glycerol + H+ in the cytosol. Glycerophosphodiester phosphodiesterase (Glycerophosphoglycerol) (EC 3.1.4.46), encoded by ERR2221398.contigs.RAST.CDS.1431 or ERR2221398.contigs.RAST.CDS.4165.
- 1-Acyl-sn-glycero-3-phosphoglycerol (n-C14:0) + H2O => Glycerophosphoglycerol + H+ + tetradecanoate (n-C14:0) in the cytosol. Lysophospholipase L1 (2-acylglycerophosphoglycerol, n-C14:0) (EC 3.1.1.5), encoded by ERR2221398.contigs.RAST.CDS.550.
- 1-Acyl-sn-glycero-3-phosphoglycerol (n-C14:1) + H2O => Glycerophosphoglycerol + H+ + tetradecenoate (n-C14:1) in the cytosol. Lysophospholipase L1 (2-acylglycerophosphoglycerol, n-C14:1) (EC 3.1.1.5), encoded by ERR2221398.contigs.RAST.CDS.550.
- 1-Acyl-sn-glycero-3-phosphoglycerol (n-C16:0) + H2O => Glycerophosphoglycerol + H+ + Hexadecanoate (n-C16:0) in the cytosol. Lysophospholipase L1 (2-acylglycerophosphoglycerol, n-C16:0) (EC 3.1.1.5), encoded by ERR2221398.contigs.RAST.CDS.550.
- 1-Acyl-sn-glycero-3-phosphoglycerol (n-C16:1) + H2O => Glycerophosphoglycerol + H+ + Hexadecenoate (n-C16:1) in the cytosol. Lysophospholipase L1 (2-acylglycerophosphoglycerol, n-C16:1) (EC 3.1.1.5), encoded by ERR2221398.contigs.RAST.CDS.550.
- 1-Acyl-sn-glycero-3-phosphoglycerol (n-C18:0) + H2O => Glycerophosphoglycerol + H+ + octadecanoate (n-C18:0) in the cytosol. Lysophospholipase L1 (2-acylglycerophosphoglycerol, n-C18:0) (EC 3.1.1.5), encoded by ERR2221398.contigs.RAST.CDS.550.
- 1-Acyl-sn-glycero-3-phosphoglycerol (n-C18:1) + H2O => Glycerophosphoglycerol + H+ + octadecenoate (n-C18:1) in the cytosol. Lysophospholipase L1 (2-acylglycerophosphoglycerol, n-C18:1) (EC 3.1.1.5), encoded by ERR2221398.contigs.RAST.CDS.550.
- 2-dodecanoyl-sn-glycerol 3-phosphate + H2O => laurate + Glycerol 3-phosphate + 2 H+ in the cytosol. Lysophospholipase L2 (2-acylglycerophosphotidate, n-C12:0) (EC 3.1.1.5), encoded by ERR2221398.contigs.RAST.CDS.550.
- 2-tetradecanoyl-sn-glycerol 3-phosphate + H2O => Glycerol 3-phosphate + 2 H+ + tetradecanoate (n-C14:0) in the cytosol. Lysophospholipase L2 (2-acylglycerophosphotidate, n-C14:0) (EC 3.1.1.5), encoded by ERR2221398.contigs.RAST.CDS.550.
- 2-tetradec-7-enoyl-sn-glycerol 3-phosphate + H2O => Glycerol 3-phosphate + 2 H+ + tetradecenoate (n-C14:1) in the cytosol. Lysophospholipase L2 (2-acylglycerophosphotidate, n-C14:1) (EC 3.1.1.5), encoded by ERR2221398.contigs.RAST.CDS.550.
- 2-hexadecanoyl-sn-glycerol 3-phosphate + H2O => Glycerol 3-phosphate + 2 H+ + Hexadecanoate (n-C16:0) in the cytosol. Lysophospholipase L2 (2-acylglycerophosphotidate, n-C16:0) (EC 3.1.1.5), encoded by ERR2221398.contigs.RAST.CDS.550.
- 2-hexadec-9-enoyl-sn-glycerol 3-phosphate + H2O => Glycerol 3-phosphate + 2 H+ + Hexadecenoate (n-C16:1) in the cytosol. Lysophospholipase L2 (2-acylglycerophosphotidate, n-C16:1) (EC 3.1.1.5), encoded by ERR2221398.contigs.RAST.CDS.550.
- 2-octadecanoyl-sn-glycerol 3-phosphate + H2O => Glycerol 3-phosphate + 2 H+ + octadecanoate (n-C18:0) in the cytosol. Lysophospholipase L2 (2-acylglycerophosphotidate, n-C18:0) (EC 3.1.1.5), encoded by ERR2221398.contigs.RAST.CDS.550.
- 2-octadec-11-enoyl-sn-glycerol 3-phosphate + H2O => Glycerol 3-phosphate + 2 H+ + octadecenoate (n-C18:1) in the cytosol. Lysophospholipase L2 (2-acylglycerophosphotidate, n-C18:1) (EC 3.1.1.5), encoded by ERR2221398.contigs.RAST.CDS.550.
- 2-Acyl-sn-glycero-3-phosphoethanolamine (n-C12:0) + H2O => laurate + sn-Glycero-3-phosphoethanolamine + H+ in the cytosol. Lysophospholipase L2 (2-acylglycerophosphoethanolamine, n-C12:0) (EC 3.1.1.5), encoded by ERR2221398.contigs.RAST.CDS.550.
- 2-Acyl-sn-glycero-3-phosphoethanolamine (n-C14:0) + H2O => sn-Glycero-3-phosphoethanolamine + H+ + tetradecanoate (n-C14:0) in the cytosol. Lysophospholipase L2 (2-acylglycerophosphoethanolamine, n-C14:0) (EC 3.1.1.5), encoded by ERR2221398.contigs.RAST.CDS.550.
- 2-Acyl-sn-glycero-3-phosphoethanolamine (n-C14:1) + H2O => sn-Glycero-3-phosphoethanolamine + H+ + tetradecenoate (n-C14:1) in the cytosol. Lysophospholipase L2 (2-acylglycerophosphoethanolamine, n-C14:1) (EC 3.1.1.5), encoded by ERR2221398.contigs.RAST.CDS.550.
- 2-Acyl-sn-glycero-3-phosphoethanolamine (n-C16:0) + H2O => sn-Glycero-3-phosphoethanolamine + H+ + Hexadecanoate (n-C16:0) in the cytosol. Lysophospholipase L2 (2-acylglycerophosphoethanolamine, n-C16:0) (EC 3.1.1.5), encoded by ERR2221398.contigs.RAST.CDS.550.
- 2-Acyl-sn-glycero-3-phosphoethanolamine (n-C16:1) + H2O => sn-Glycero-3-phosphoethanolamine + H+ + Hexadecenoate (n-C16:1) in the cytosol. Lysophospholipase L2 (2-acylglycerophosphoethanolamine, n-C16:1) (EC 3.1.1.5), encoded by ERR2221398.contigs.RAST.CDS.550.
- 2-Acyl-sn-glycero-3-phosphoethanolamine (n-C18:0) + H2O => sn-Glycero-3-phosphoethanolamine + H+ + octadecanoate (n-C18:0) in the cytosol. Lysophospholipase L2 (2-acylglycerophosphoethanolamine, n-C18:0) (EC 3.1.1.5), encoded by ERR2221398.contigs.RAST.CDS.550.
- 2-Acyl-sn-glycero-3-phosphoethanolamine (n-C18:1) + H2O => sn-Glycero-3-phosphoethanolamine + H+ + octadecenoate (n-C18:1) in the cytosol. Lysophospholipase L2 (2-acylglycerophosphoethanolamine, n-C18:1) (EC 3.1.1.5), encoded by ERR2221398.contigs.RAST.CDS.550.
- 2-Acyl-sn-glycero-3-phosphoglycerol (n-C12:0) + H2O => laurate + Glycerophosphoglycerol + H+ in the cytosol. Lysophospholipase L2 (2-acylglycerophosphoglycerol, n-C12:0) (EC 3.1.1.5), encoded by ERR2221398.contigs.RAST.CDS.550.
- 2-Acyl-sn-glycero-3-phosphoglycerol (n-C14:0) + H2O => Glycerophosphoglycerol + H+ + tetradecanoate (n-C14:0) in the cytosol. Lysophospholipase L2 (2-acylglycerophosphoglycerol, n-C14:0) (EC 3.1.1.5), encoded by ERR2221398.contigs.RAST.CDS.550.
- 2-Acyl-sn-glycero-3-phosphoglycerol (n-C14:1) + H2O => Glycerophosphoglycerol + H+ + tetradecenoate (n-C14:1) in the cytosol. Lysophospholipase L2 (2-acylglycerophosphoglycerol, n-C14:1) (EC 3.1.1.5), encoded by ERR2221398.contigs.RAST.CDS.550.
- 2-Acyl-sn-glycero-3-phosphoglycerol (n-C16:0) + H2O => Glycerophosphoglycerol + H+ + Hexadecanoate (n-C16:0) in the cytosol. Lysophospholipase L2 (2-acylglycerophosphoglycerol, n-C16:0) (EC 3.1.1.5), encoded by ERR2221398.contigs.RAST.CDS.550.
- 2-Acyl-sn-glycero-3-phosphoglycerol (n-C16:1) + H2O => Glycerophosphoglycerol + H+ + Hexadecenoate (n-C16:1) in the cytosol. Lysophospholipase L2 (2-acylglycerophosphoglycerol, n-C16:1) (EC 3.1.1.5), encoded by ERR2221398.contigs.RAST.CDS.550.
- 2-Acyl-sn-glycero-3-phosphoglycerol (n-C18:0) + H2O => Glycerophosphoglycerol + H+ + octadecanoate (n-C18:0) in the cytosol. Lysophospholipase L2 (2-acylglycerophosphoglycerol, n-C18:0) (EC 3.1.1.5), encoded by ERR2221398.contigs.RAST.CDS.550.
- 2-Acyl-sn-glycero-3-phosphoglycerol (n-C18:1) + H2O => Glycerophosphoglycerol + H+ + octadecenoate (n-C18:1) in the cytosol. Lysophospholipase L2 (2-acylglycerophosphoglycerol, n-C18:1) (EC 3.1.1.5), encoded by ERR2221398.contigs.RAST.CDS.550.